MapMan bin: Nucleotide metabolism > purines
Species: Asparagus officinalis
Database: MapMan bin assignment (PLAZA 5.0)
Identifier: 6.1
Parent bin: Nucleotide metabolism
Child terms with annotated genes: Nucleotide metabolism > purines > ribonucleotide (RN) anabolism (12); Nucleotide metabolism > purines > GMP biosynthesis (6); Nucleotide metabolism > purines > salvage pathway (6); Nucleotide metabolism > purines > phosphotransfers (16); Nucleotide metabolism > purines > catabolism (11); Nucleotide metabolism > purines > extracellular ATP (8)

Nucleotide metabolism > purines > ribonucleotide (RN) anabolism (12):
- evm.TU.AsparagusV1_01.1712.V1.1
- evm.TU.AsparagusV1_01.2816.V1.1
- evm.TU.AsparagusV1_01.3455.V1.1
- evm.TU.AsparagusV1_03.342.V1.1
- evm.TU.AsparagusV1_04.2596.V1.1
- evm.TU.AsparagusV1_06.123.V1.1
- evm.TU.AsparagusV1_08.1020.V1.1
- evm.TU.AsparagusV1_08.3628.V1.1
- evm.TU.AsparagusV1_09.1653.V1.1
- evm.TU.AsparagusV1_09.318.V1.1
- evm.TU.AsparagusV1_10.1727.V1.1
- evm.TU.AsparagusV1_10.539.V1.1

Nucleotide metabolism > purines > GMP biosynthesis (6):
- evm.TU.AsparagusV1_01.851.V1.1
- evm.TU.AsparagusV1_04.1665.V1.1
- evm.TU.AsparagusV1_05.513.V1.1
- evm.TU.AsparagusV1_06.204.V1.1
- evm.TU.AsparagusV1_07.2116.V1.1
- evm.TU.AsparagusV1_07.426.V1.1

Nucleotide metabolism > purines > salvage pathway (6):
evm.TU.AsparagusV1_10.14.V1.1, evm.TU.AsparagusV1_04.67.V1.1, evm.TU.AsparagusV1_07.3034.V1.1, evm.TU.AsparagusV1_01.2247.V1.1, evm.TU.AsparagusV1_08.1568.V1.1, evm.TU.AsparagusV1_04.3542.V1.1

Nucleotide metabolism > purines > phosphotransfers (16):
evm.TU.AsparagusV1_01.1021.V1.1, evm.TU.AsparagusV1_02.2089.V1.1, evm.TU.AsparagusV1_03.2743.V1.1, evm.TU.AsparagusV1_04.558.V1.1, evm.TU.AsparagusV1_05.1837.V1.1, evm.TU.AsparagusV1_05.2553.V1.1, evm.TU.AsparagusV1_05.3335.V1.1, evm.TU.AsparagusV1_05.66.V1.1, evm.TU.AsparagusV1_06.1168.V1.1, evm.TU.AsparagusV1_06.920.V1.1, evm.TU.AsparagusV1_08.2053.V1.1, evm.TU.AsparagusV1_08.2678.V1.1, evm.TU.AsparagusV1_08.3370.V1.1, evm.TU.AsparagusV1_08.982.V1.1, evm.TU.AsparagusV1_10.985.V1.1, evm.TU.AsparagusV1_Unassigned.289.V1.1

Nucleotide metabolism > purines > catabolism (11):
- evm.TU.AsparagusV1_03.2528.V1.1
- evm.TU.AsparagusV1_01.945.V1.1
- evm.TU.AsparagusV1_02.2262.V1.1
- evm.TU.AsparagusV1_03.2627.V1.1
- evm.TU.AsparagusV1_07.1073.V1.1
- evm.TU.AsparagusV1_04.3133.V1.1
- evm.TU.AsparagusV1_08.1026.V1.1
- evm.TU.AsparagusV1_07.2573.V1.1
- evm.TU.AsparagusV1_03.704.V1.1
- evm.TU.AsparagusV1_04.738.V1.1
- evm.TU.AsparagusV1_01.917.V1.1

Nucleotide metabolism > purines > extracellular ATP (8):
- evm.TU.AsparagusV1_07.3531.V1.1
- evm.TU.AsparagusV1_03.877.V1.1
- evm.TU.AsparagusV1_03.35.V1.1
- evm.TU.AsparagusV1_07.3930.V1.1
- evm.TU.AsparagusV1_03.869.V1.1
- evm.TU.AsparagusV1_08.509.V1.1
- evm.TU.AsparagusV1_05.949.V1.1
- evm.TU.AsparagusV1_07.933.V1.1
